Organism: Fusarium venenatum. Proteins placed by automatic annotation (unreviewed entries).

Member: pyridoxal 5'-phosphate synthase (glutamine hydrolyzing) (EC 4.3.3.6). Genes: A0A2L2TQX6
  aldehydo-D-ribose 5-phosphate + D-glyceraldehyde 3-phosphate + L-glutamine = pyridoxal 5'-phosphate + L-glutamate + phosphate + 3 H2O + H(+) [RHEA:31507]

Pathway: pyridoxal 5'-phosphate biosynthesis (cofactor biosynthesis) in Fusarium venenatum.
